UDP-alpha-D-glucuronate biosynthesis in Microvirga lotononidis

Class: Nucleotide-sugar biosynthesis. Proteins placed by automatic annotation (unreviewed entries).

Sub-pathway: UDP-alpha-D-glucuronate from UDP-alpha-D-glucose
Step 1 of 1: UDP-glucose 6-dehydrogenase (EC 1.1.1.22). Genes: MicloDRAFT_00062740 (I4YNK5), MicloDRAFT_00013010 (I4Z188)
  UDP-alpha-D-glucose + 2 NAD(+) + H2O = UDP-alpha-D-glucuronate + 2 NADH + 3 H(+) [RHEA:23596]
